EMBL GEMs Desulfotomaculum reducens MI 1: Glycine and Serine Metabolism
Organism: Desulfotomaculum reducens MI 1
7 reactions and 8 genes.
The model file names no subsystems; reactions are grouped by the subsystem or pathway that their identifiers have in BiGG, VMH, KEGG or MetaCyc, so a group may be only a fragment of its pathway.

- 3-Phospho-D-glycerate + NAD+ -> 3-Phosphohydroxypyruvate + H+ + NADH in the cytosol. Phosphoglycerate dehydrogenase (EC 1.1.1.95), encoded by WP_041274346.1.
- 3-Phosphohydroxypyruvate + L-Glutamate -> 2-Oxoglutarate + O-Phospho-L-serine in the cytosol. Phosphoserine transaminase (EC 2.6.1.52), no gene assigned.
- H2O + O-Phospho-L-serine -> Phosphate + L-Serine in the cytosol. Phosphoserine phosphatase (L-serine) (EC 3.1.3.3), encoded by WP_011878014.1.
- L-Serine + 5,6,7,8-Tetrahydrofolate <-> Glycine + H2O + 5,10-Methylenetetrahydrofolate in the cytosol. Glycine hydroxymethyltransferase, reversible (EC 2.1.2.1), encoded by WP_011879452.1.
- Acetyl-CoA + Glycine <-> L-2-Amino-3-oxobutanoate + CoA in the cytosol. Glycine C-acetyltransferase (EC 2.3.1.37), no gene assigned.
- L-Serine -> Ammonium + Pyruvate in the cytosol. L-serine deaminase (EC 4.3.1.19), encoded by WP_011876491.1 or WP_011878342.1 or (WP_011877612.1 and WP_011877613.1).
- D-Serine -> Ammonium + Pyruvate in the cytosol. D-serine deaminase (EC 4.3.1.18), encoded by WP_011876715.1.

Genes: WP_011879452.1, WP_041274346.1, WP_011878014.1, WP_011876715.1, WP_011876491.1, WP_011878342.1, WP_011877612.1, WP_011877613.1